NAD metabolism in Eisenbergiella tayi NML110678
Subsystem of AGORA2 Eisenbergiella tayi NML110678, a genome-scale metabolic model of Eisenbergiella tayi NML110678, version 2.01. It holds 11 reactions and 11 genes.

1. NAD Kinase, EC 2.7.1.23
   ATP + NAD+ -> ADP + H+ + NADP+  (cytosol)
   Genes: BEI60_RS01930

2. NAD kinase (dTTP), EC 2.7.1.23
   dTTP + NAD+ -> dTDP + H+ + NADP+  (cytosol)
   Genes: BEI60_RS01930

3. Purine-Nucleoside Phosphorylase, EC 2.4.2.-, 2.4.2.1
   phosphate + N-Ribosylnicotinamide <-> H+ + Nicotinamide + alpha-D-Ribose 1-phosphate  (cytosol)
   Genes: BEI60_RS30305 or BEI60_RS28425

4. nicotinamidase, EC 3.5.1.19
   H2O + Nicotinamide -> Nicotinate + Ammonium  (cytosol)
   Genes: BEI60_RS14045

5. NAPRTase, EC 2.4.2.11
   H+ + Nicotinate + 5-Phospho-alpha-D-ribose 1-diphosphate -> Nicotinate D-ribonucleotide + Diphosphate  (cytosol)
   Genes: BEI60_RS13925

6. Nicotinate-Nucleotide Adenylyltransferase, EC 2.7.7.1, 2.7.7.18
   ATP + H+ + Nicotinate D-ribonucleotide -> Deamino-NAD+ + Diphosphate  (cytosol)
   Genes: BEI60_RS18795

7. NAD synthase (nh3), EC 6.3.1.5, 6.3.5.1
   ATP + Deamino-NAD+ + Ammonium -> AMP + H+ + NAD+ + Diphosphate  (cytosol)
   Genes: BEI60_RS09615

8. NAD Synthase (Glutamine-Hydrolysing), EC 6.3.5.1
   ATP + Deamino-NAD+ + L-glutamine + H2O -> AMP + L-glutamate + H+ + NAD+ + Diphosphate  (cytosol)
   Genes: BEI60_RS09615

9. Nicotinate-nucleotide dimethylbenzimidazole phosphoribosyltransferase, EC 2.4.2.21
   5,6-Dimethylbenzimidazole + Nicotinate D-ribonucleotide -> N1-(5-Phospho-alpha-D-ribosyl)-5,6-dimethylbenzimidazole + H+ + Nicotinate  (cytosol)
   Genes: BEI60_RS12375

10. nucleotide phosphatase, EC 2.4.2.1
   H+ + Nicotinate + alpha-D-Ribose 1-phosphate <-> Nicotinate D-ribonucleoside + phosphate  (cytosol)
   Genes: BEI60_RS28425 or BEI60_RS30305

11. Nicotinate D-Ribonucleotide Phosphohydrolase, EC 3.1.3.-, 3.1.3.5
   H2O + Nicotinate D-ribonucleotide -> Nicotinate D-ribonucleoside + phosphate  (cytosol)
   Genes: BEI60_RS24555 or BEI60_RS16835 or BEI60_RS21690

Genes: BEI60_RS01930, BEI60_RS09615, BEI60_RS13925, BEI60_RS14045, BEI60_RS18795, BEI60_RS12375, BEI60_RS28425, BEI60_RS30305, BEI60_RS24555, BEI60_RS16835, BEI60_RS21690